MapMan bin: Cell wall organisation > cellulose
Species: Saccharum spontaneum
Database: MapMan bin assignment (PLAZA 5.0)
Identifier: 21.1
Parent bin: Cell wall organisation
Child terms with annotated genes: Cell wall organisation > cellulose > cellulose synthase complex (CSC) (73); Cell wall organisation > cellulose > cellulose-hemicellulose network assembly (48); Cell wall organisation > cellulose > cellulose modification (14)

Cell wall organisation > cellulose > cellulose synthase complex (CSC) (73):
- Sspon.01G0008750-1A
- Sspon.01G0008750-1P
- Sspon.01G0008750-2D
- Sspon.01G0026480-1A
- Sspon.01G0026480-2B
- Sspon.01G0030810-2B
- Sspon.01G0030830-2B
- Sspon.01G0030830-2P
- Sspon.01G0030830-3C
- Sspon.01G0030860-3D
- Sspon.01G0047670-1P
- Sspon.01G0061350-1D
- Sspon.01G0061350-1P
- Sspon.02G0001950-1A
- Sspon.02G0014520-1A
- Sspon.02G0014520-2B
- Sspon.02G0014520-3C
- Sspon.02G0019920-1A
- Sspon.02G0019920-2C
- Sspon.02G0019930-1P
- Sspon.02G0022430-1A
- Sspon.02G0022430-2D
- Sspon.02G0039640-1B
- Sspon.02G0040540-1B
- Sspon.02G0040540-2C
- Sspon.02G0040540-3D
- Sspon.03G0006400-1A
- Sspon.03G0006400-2C
- Sspon.03G0006400-3D
- Sspon.03G0025370-1A
- Sspon.04G0020710-1A
- Sspon.04G0020710-2B
- Sspon.04G0020710-3D
- Sspon.04G0020720-3C
- Sspon.04G0023160-1B
- Sspon.04G0023160-2C
- Sspon.04G0023160-3D
- Sspon.05G0000180-1A
- Sspon.05G0007880-1A
- Sspon.05G0007880-1T
- Sspon.05G0007880-2B
- Sspon.05G0007880-3C
- Sspon.05G0007880-4D
- Sspon.05G0011350-1A
- Sspon.05G0011350-2B
- Sspon.05G0011350-3C
- Sspon.05G0011350-4D
- Sspon.05G0017890-2C
- Sspon.05G0035340-1C
- Sspon.05G0037470-1D
- Sspon.06G0008730-1A
- Sspon.06G0008730-2B
- Sspon.06G0008730-3C
- Sspon.06G0008730-4D
- Sspon.06G0013270-1A
- Sspon.06G0013270-2C
- Sspon.07G0008700-1A
- Sspon.07G0008700-2B
- Sspon.07G0008700-3C
- Sspon.07G0008700-4D
- Sspon.07G0009200-1A
- Sspon.07G0009200-3C
- Sspon.07G0009200-4D
- Sspon.07G0011830-1A
- Sspon.07G0011830-2C
- Sspon.07G0025770-1B
- Sspon.07G0025770-2D
- Sspon.08G0005550-1A
- Sspon.08G0005550-1T
- Sspon.08G0005550-3C
- Sspon.08G0005550-4D
- Sspon.08G0022010-1B
- Sspon.08G0022010-2D

Cell wall organisation > cellulose > cellulose-hemicellulose network assembly (48):
Sspon.01G0012360-1A, Sspon.01G0012360-2B, Sspon.01G0012360-3C, Sspon.01G0012360-4D, Sspon.01G0012370-1A, Sspon.01G0012370-1P, Sspon.01G0012370-2B, Sspon.01G0012370-3C, Sspon.01G0012370-4D, Sspon.01G0015560-1A, Sspon.01G0015560-2B, Sspon.01G0015560-3D, Sspon.01G0028450-1A, Sspon.01G0028450-2D, Sspon.01G0038660-2D, Sspon.01G0049330-1B, Sspon.01G0049670-1B, Sspon.01G0049670-2D, Sspon.02G0000540-1A, Sspon.02G0000540-2C, Sspon.02G0000540-3D, Sspon.02G0003730-1A, Sspon.02G0003730-1P, Sspon.02G0003730-2B, Sspon.02G0003730-3C,
Sspon.02G0003740-1A, Sspon.02G0003740-2B, Sspon.02G0003740-3C, Sspon.02G0011310-1A, Sspon.02G0011310-2B, Sspon.02G0011310-3C, Sspon.02G0011310-4D, Sspon.02G0032870-1B, Sspon.02G0047890-1C, Sspon.02G0047890-1P, Sspon.02G0047890-2D, Sspon.03G0024950-1A, Sspon.03G0024950-2B, Sspon.03G0024950-3C, Sspon.03G0024950-4D, Sspon.05G0006170-1A, Sspon.05G0006170-1P, Sspon.05G0006170-2B, Sspon.05G0006170-2P, Sspon.05G0006170-3C, Sspon.05G0006170-4D, Sspon.06G0019820-1B, Sspon.06G0019820-2C

Cell wall organisation > cellulose > cellulose modification (14):
Sspon.05G0010770-3C, Sspon.07G0010900-2B, Sspon.08G0010510-1P, Sspon.08G0010510-1A, Sspon.07G0010900-1A, Sspon.03G0024200-2C, Sspon.05G0001010-1A, Sspon.03G0024200-3D, Sspon.07G0010920-1P, Sspon.04G0004150-3C, Sspon.05G0010770-2B, Sspon.03G0024200-1A, Sspon.05G0001010-1P, Sspon.07G0010900-3D
